# Carbon fixation in photosynthetic organisms - Bacillus pseudomycoides 219298
KEGG pathway bmyc00710
Organism: Bacillus pseudomycoides 219298 (Prokaryotes > Bacteria > Bacilli > Bacillus)
Derived from the reference map by orthology, which does not show that the pathway is active here.
Class: Metabolism > Energy metabolism

Reductive pentose phosphate cycle (Calvin cycle) (module M00165, partly present):
1. CO2 + D-Ribulose 1,5-bisphosphate => 3-Phospho-D-glycerate. Reaction R00024. No gene is listed for this step.
2. 3-Phospho-D-glycerate => 3-Phospho-D-glyceroyl phosphate. ATP + 3-Phospho-D-glycerate <=> ADP + 3-Phospho-D-glyceroyl phosphate (R01512, EC 2.7.2.3). Catalysed by phosphoglycerate kinase: pgk (DJ92_2184).
3. 3-Phospho-D-glyceroyl phosphate => D-Glyceraldehyde 3-phosphate. D-Glyceraldehyde 3-phosphate + Orthophosphate + NAD+ <=> 3-Phospho-D-glyceroyl phosphate + NADH + H+ (R01061, EC 1.2.1.12, 1.2.1.59). Catalysed by glyceraldehyde 3-phosphate dehydrogenase (phosphorylating): gap (DJ92_2185); glyceraldehyde-3-phosphate dehydrogenase (NAD(P)+) (phosphorylating): gap (DJ92_1668). Alternatively: D-Glyceraldehyde 3-phosphate + Orthophosphate + NADP+ <=> 3-Phospho-D-glyceroyl phosphate + NADPH + H+ (R01063, EC 1.2.1.59). Catalysed by glyceraldehyde-3-phosphate dehydrogenase (NAD(P)+) (phosphorylating): gap.
4. D-Glyceraldehyde 3-phosphate <=> Glycerone phosphate (R01015, EC 5.3.1.1). Catalysed by triosephosphate isomerase (TIM): tpiA (DJ92_2183).
5. D-Glyceraldehyde 3-phosphate + Glycerone phosphate => D-Fructose 1,6-bisphosphate. D-Fructose 1,6-bisphosphate <=> Glycerone phosphate + D-Glyceraldehyde 3-phosphate (R01068, EC 4.1.2.13). Catalysed by fructose-bisphosphate aldolase, class II: fba (DJ92_2429).
6. D-Fructose 1,6-bisphosphate => D-Fructose 6-phosphate. D-Fructose 1,6-bisphosphate + H2O <=> D-Fructose 6-phosphate + Orthophosphate (R00762, EC 3.1.3.11). Catalysed by fructose-1,6-bisphosphatase II: glpX (DJ92_2056), glpX (DJ92_2427).
7. D-Fructose 6-phosphate + D-Glyceraldehyde 3-phosphate <=> D-Erythrose 4-phosphate + D-Xylulose 5-phosphate (R01067, EC 2.2.1.1). Catalysed by transketolase: tkt (DJ92_647).
8. D-Erythrose 4-phosphate + Glycerone phosphate => Sedoheptulose 1,7-bisphosphate. Sedoheptulose 1,7-bisphosphate <=> Glycerone phosphate + D-Erythrose 4-phosphate (R01829, EC 4.1.2.13). Catalysed by fructose-bisphosphate aldolase, class II: fba.
9. From the product of step 7: D-Erythrose 4-phosphate + D-Fructose 6-phosphate => Sedoheptulose 7-phosphate + D-Glyceraldehyde 3-phosphate. Sedoheptulose 7-phosphate + D-Glyceraldehyde 3-phosphate <=> D-Erythrose 4-phosphate + D-Fructose 6-phosphate (R08575, EC 2.2.1.2). Catalysed by transaldolase: fsa (DJ92_3261).
10. From the product of step 8: Sedoheptulose 1,7-bisphosphate => Sedoheptulose 7-phosphate. Reaction R01845. No gene is listed for this step.
11. Sedoheptulose 7-phosphate + D-Glyceraldehyde 3-phosphate <=> D-Ribose 5-phosphate + D-Xylulose 5-phosphate (R01641, EC 2.2.1.1). Catalysed by transketolase: tkt.
12. D-Ribose 5-phosphate <=> D-Ribulose 5-phosphate (R01056, EC 5.3.1.6). Catalysed by ribose 5-phosphate isomerase A: rpiA (DJ92_5251); ribose 5-phosphate isomerase B: rpiB (DJ92_2412).
13. From the product of step 11: D-Xylulose 5-phosphate => D-Ribulose 5-phosphate. D-Ribulose 5-phosphate <=> D-Xylulose 5-phosphate (R01529, EC 5.1.3.1). Catalysed by ribulose-phosphate 3-epimerase: rpe (DJ92_947).
14. D-Ribulose 5-phosphate => D-Ribulose 1,5-bisphosphate. Reaction R01523. No gene is listed for this step.

Further reactions:
- Oxaloacetate => (S)-Malate. (S)-Malate + NAD+ <=> Oxaloacetate + NADH + H+ (R00342, EC 1.1.1.37). Catalysed by malate dehydrogenase: mdh (DJ92_1678).
- Oxaloacetate => Phosphoenolpyruvate. ATP + Oxaloacetate <=> ADP + Phosphoenolpyruvate + CO2 (R00341, EC 4.1.1.49). Catalysed by phosphoenolpyruvate carboxykinase (ATP): pckA (DJ92_1861).
